# Cellular respiration > oxidative phosphorylation > NADH dehydrogenase complex > assembly > assembly factor (CIAF1)

Organism: Chlamydomonas reinhardtii
Source: MapMan bin assignment (PLAZA 5.0)

Genes assigned to this bin (1):
- CHLRE_01g028150v5 (uncharacterized protein)

Identifier: 2.4.1.5.1
Parent bin: Cellular respiration > oxidative phosphorylation > NADH dehydrogenase complex > assembly
